Lyases: carbon-oxygen lyases (EC 4.2) in the metabolic network seed_Seed261594_1 of Bacillus anthracis

- carbonate hydro-lyase (carbon-dioxide-forming) (rxn00102): hydrogencarbonate + H(+) <=> CO2 + H2O [cytoplasm]. Genes: peg.3225. EC 4.2.1.1
- D-erythro-1-(Imidazol-4-yl)glycerol 3-phosphate hydro-lyase (rxn02473): D-erythro-1-(imidazol-4-yl)glycerol 3-phosphate => 3-(imidazol-4-yl)-2-oxopropyl phosphate + H2O [cytoplasm]. Genes: peg.1619. EC 4.2.1.19
- glycerone-phosphate phosphate-lyase (methylglyoxal-forming) (rxn00748): dihydroxyacetone phosphate => methylglyoxal + phosphate [cytoplasm]. Genes: peg.1741. EC 4.2.3.3
- 5-aminolevulinate hydro-lyase (adding 5-aminolevulinate and cyclizing; porphobilinogen-forming) (rxn00029): 2 5-aminolevulinate => H(+) + porphobilinogen + 2 H2O [cytoplasm]. Genes: peg.4641. EC 4.2.1.24
- 4a-hydroxytetrahydrobiopterin hydro-lyase (rxn03236): (4aS,6R)-4a-hydroxy-L-erythro-5,6,7,8-tetrahydrobiopterin <=> (6R)-L-erythro-6,7-dihydrobiopterin + H2O [cytoplasm]. Genes: peg.4541. EC 4.2.1.96
- O-phospho-L-homoserine phosphate-lyase (adding water;L-threonine-forming) (rxn01069): O-phospho-L-homoserine + H2O => L-threonine + phosphate [cytoplasm]. Genes: peg.2110. EC 4.2.3.1
- Hydroxymethylbilane hydro-lyase(cyclizing) (rxn02264): uroporphyrinogen III + H2O <=> hydroxymethylbilane [cytoplasm]. Genes: peg.2277 or peg.4642. EC 4.2.1.75
- (S)-3-Hydroxytetradecanoyl-CoA hydro-lyase (rxn03241): (2E)-tetradecenoyl-CoA + H2O <=> (3S)-hydroxytetradecanoyl-CoA [cytoplasm]. Genes: peg.4701. EC 4.2.1.17
- S-methyl-5-thio-D-ribulose-1-phosphate hydro-lyase (rxn05104): 5-(methylsulfanyl)-D-ribulose 1-phosphate => 5-methylsulfanyl-2,3-dioxopentyl phosphate + H2O [cytoplasm]. Genes: peg.4226. EC 4.2.1.109
- 4-methyl-3-hydroxy-hexanoyl-ACP hydro-lyase (rxn05361): 4-methyl-3-hydroxy-hexanoyl-ACP <=> 4-methyl-trans-hex-2-enoyl-ACP + H2O [cytoplasm]. Genes: peg.5401. EC 4.2.1.0
- 6-methyl-3-hydroxy-octanoyl-ACP hydro-lyase (rxn05365): 6-methyl-3-hydroxy-octanoyl-ACP <=> 6-methyl-trans-oct-2-enoyl-ACP + H2O [cytoplasm]. Genes: peg.5401. EC 4.2.1.0
- 8-methyl-3-hydroxy-decanoyl-ACP hydro-lyase (rxn05369): 8-methyl-3-hydroxy-decanoyl-ACP <=> 8-methyl-trans-dec-2-enoyl-ACP + H2O [cytoplasm]. Genes: peg.5401. EC 4.2.1.0
- 10-methyl-3-hydroxy-dodecanoyl-ACP hydro-lyase (rxn05373): 10-methyl-trans-dodec-2-enoyl-ACP + H2O <=> 10-methyl-3-hydroxy-dodecanoyl-ACP [cytoplasm]. Genes: peg.5401. EC 4.2.1.0
- 12-methyl-3-hydroxy-tetra-decanoyl-ACP hydro-lyase (rxn05377): 12-methyl-trans-tetra-dec-2-enoyl-ACP + H2O <=> 12-methyl-3-hydroxy-tetra-decanoyl-ACP [cytoplasm]. Genes: peg.5401. EC 4.2.1.0
- 14-methyl-3-hydroxy-hexa-decanoyl-ACP hydro-lyase (rxn05381): 14-methyl-trans-hexa-dec-2-enoyl-ACP + H2O <=> 14-methyl-3-hydroxy-hexa-decanoyl-ACP [cytoplasm]. Genes: peg.5401. EC 4.2.1.0
- 5-methyl-3-hydroxy-hexanoyl-ACP hydro-lyase (rxn05386): 5-methyl-3-hydroxy-hexanoyl-ACP <=> 5-methyl-trans-hex-2-enoyl-ACP + H2O [cytoplasm]. Genes: peg.5401. EC 4.2.1.0
- 7-methyl-3-hydroxy-octanoyl-ACP hydro-lyase (rxn05390): 7-methyl-3-hydroxy-octanoyl-ACP <=> 7-methyl-trans-oct-2-enoyl-ACP + H2O [cytoplasm]. Genes: peg.5401. EC 4.2.1.0
- 9-methyl-3-hydroxy-decanoyl-ACP hydro-lyase (rxn05394): 9-methyl-3-hydroxy-decanoyl-ACP <=> 9-methyl-trans-dec-2-enoyl-ACP + H2O [cytoplasm]. Genes: peg.5401. EC 4.2.1.0
- 11-methyl-3-hydroxy-dodecanoyl-ACP hydro-lyase (rxn05398): 11-methyl-trans-dodec-2-enoyl-ACP + H2O <=> 11-methyl-3-hydroxy-dodecanoyl-ACP [cytoplasm]. Genes: peg.5401. EC 4.2.1.0
- 13-methyl-3-hydroxy-tetra-decanoyl-ACP hydro-lyase (rxn05402): 13-methyl-trans-tetra-dec-2-enoyl-ACP + H2O <=> 13-methyl-3-hydroxy-tetra-decanoyl-ACP [cytoplasm]. Genes: peg.5401. EC 4.2.1.0
- 15-methyl-3-hydroxy-hexa-decanoyl-ACP hydro-lyase (rxn05406): 15-methyl-trans-hexa-dec-2-enoyl-ACP + H2O <=> 15-methyl-3-hydroxy-hexa-decanoyl-ACP [cytoplasm]. Genes: peg.5401. EC 4.2.1.0
- 4-methyl-3-hydroxy-pentanoyl-ACP hydro-lyase (rxn05411): 4-methyl-3-hydroxy-pentanoyl-ACP <=> 4-methyl-trans-pent-2-enoyl-ACP + H2O [cytoplasm]. Genes: peg.5401. EC 4.2.1.0
- 6-methyl-3-hydroxy-heptanoyl-ACP hydro-lyase (rxn05415): 6-methyl-3-hydroxy-heptanoyl-ACP <=> 6-methyl-trans-hept-2-enoyl-ACP + H2O [cytoplasm]. Genes: peg.5401. EC 4.2.1.0
- 8-methyl-3-hydroxy-nonanoyl-ACP hydro-lyase (rxn05419): 8-methyl-3-hydroxy-nonanoyl-ACP <=> 8-methyl-trans-non-2-enoyl-ACP + H2O [cytoplasm]. Genes: peg.5401. EC 4.2.1.0
- 10-methyl-3-hydroxy-undecanoyl-ACP hydro-lyase (rxn05423): 10-methyl-trans-undec-2-enoyl-ACP + H2O <=> 10-methyl-3-hydroxy-undecanoyl-ACP [cytoplasm]. Genes: peg.5401. EC 4.2.1.0
- 12-methyl-3-hydroxy-tridecanoyl-ACP hydro-lyase (rxn05427): 12-methyl-trans-tridec-2-enoyl-ACP + H2O <=> 12-methyl-3-hydroxy-tridecanoyl-ACP [cytoplasm]. Genes: peg.5401. EC 4.2.1.0
- 14-methyl-3-hydroxy-pentadecanoyl-ACP hydro-lyase (rxn05431): 14-methyl-trans-pentadec-2-enoyl-ACP + H2O <=> 14-methyl-3-hydroxy-pentadecanoyl-ACP [cytoplasm]. Genes: peg.5401. EC 4.2.1.0
- trans-Octodec-2-enoyl-ACP hydro-lyase (rxn05462): 3-Hydroxyoctodecanoyl-ACP <=> trans-Octodec-2-enoyl-ACP + H2O [cytoplasm]. Genes: peg.5401. EC 4.2.1.0
- (2S,3R)-3-Hydroxybutane-1,2,3-tricarboxylate hydro-lyase (rxn03061): (2S,3R)-3-hydroxybutane-1,2,3-tricarboxylate <=> 2-methyl-cis-aconitate + H2O [cytoplasm]. Genes: peg.3674. EC 4.2.1.99
- isochorismate pyruvate-lyase (salicylate-forming) (rxn04454): isochorismate => pyruvate + salicylate [cytoplasm]. Genes: peg.4391. EC 4.2.99.21
- L-Serine hydro-lyase (adding homocysteine) (rxn00953): L-homocysteine + L-serine <=> D-cystathionine + H2O [cytoplasm]. Genes: peg.4554. EC 4.2.1.22
- prephenate hydro-lyase (decarboxylating; phenylpyruvate-forming) (rxn01000): H(+) + prephenate => CO2 + 3-phenylpyruvate + H2O [cytoplasm]. Genes: peg.4615. EC 4.2.1.51
- (S)-3-Hydroxyisobutyryl-CoA hydro-lyase (rxn02949): 2-methylpropenoyl-CoA + H2O <=> (R)-3-hydroxy-isobutanoyl-CoA [cytoplasm]. Genes: peg.4701. EC 4.2.1.17
- 2-Dehydro-3-deoxy-D-arabino-heptonate 7-phosphate phosphate-lyase (cyclyzing) (rxn02212): 7-phospho-2-dehydro-3-deoxy-D-arabino-heptonate => 3-dehydroquinate + phosphate [cytoplasm]. Genes: peg.1724. EC 4.2.3.4
- 3-Dehydroquinate hydro-lyase (rxn02213): 3-dehydroquinate => 3-dehydroshikimate + H2O [cytoplasm]. Genes: peg.4385. EC 4.2.1.10
- (S)-Hydroxyhexanoyl-CoA hydro-lyase (rxn03250): (2E)-hexenoyl-CoA + H2O <=> (3S)-hydroxyhexanoyl-CoA [cytoplasm]. Genes: peg.4701. EC 4.2.1.17
- (S)-3-Hydroxydodecanoyl-CoA hydro-lyase (rxn02911): (2E)-dodecenoyl-CoA + H2O <=> (3S)-3-hydroxydodecanoyl-CoA [cytoplasm]. Genes: peg.4701. EC 4.2.1.17
- citrate hydro-lyase (cis-aconitate-forming) (rxn00974): cis-aconitate + H2O <=> citrate [cytoplasm]. Genes: peg.3674. EC 4.2.1.3
- isocitrate hydro-lyase (cis-aconitate-forming) (rxn01388): cis-aconitate + H2O <=> isocitrate(3-) [cytoplasm]. Genes: peg.3674. EC 4.2.1.3
- citrate hydroxymutase (rxn00973): citrate <=> isocitrate(3-) [cytoplasm]. Genes: peg.3674. EC 4.2.1.3
- 2-Hydroxybutane-1,2,3-tricarboxylate hydro-lyase (rxn03060): (2R,3S)-2-methylcitrate(3-) <=> 2-methyl-cis-aconitate + H2O [cytoplasm]. Genes: peg.2467. EC 4.2.1.79
- (S)-3-Hydroxyhexadecanoyl-CoA hydro-lyase (rxn03240): (2E)-hexadecenoyl-CoA + H2O <=> (3S)-hydroxyhexadecanoyl-CoA [cytoplasm]. Genes: peg.4701. EC 4.2.1.17
- 2-Isopropylmalate hydro-lyase (rxn02789): 2-isopropylmaleate + H2O <=> (2S)-2-isopropylmalate [cytoplasm]. Genes: peg.1614 and peg.1615. EC 4.2.1.33
- 3-Isopropylmalate hydro-lyase (rxn02811): 2-isopropylmaleate + H2O <=> (2R,3S)-3-isopropylmalate [cytoplasm]. Genes: peg.1614 and peg.1615. EC 4.2.1.33
- dTDPglucose 4,6-hydro-lyase (rxn01997): dTDP-alpha-D-glucose => dTDP-4-dehydro-6-deoxy-alpha-D-glucose + H2O [cytoplasm]. Genes: peg.779 or peg.1438. EC 4.2.1.46
- L-serine hydro-lyase [adding 1-C-(indol-3-yl)glycerol 3-phosphate; L-tryptophan and glyceraldehyde-3-phosphate-forming] (rxn01964): L-tryptophan + D-glyceraldehyde 3-phosphate + H2O <=> (1S,2R)-1-C-(indol-3-yl)glycerol 3-phosphate + L-serine [cytoplasm]. Genes: peg.1461 and peg.1462. EC 4.2.1.20
- L-serine hydro-lyase (adding indole; L-tryptophan-forming) (rxn00474): L-tryptophan + H2O <=> indole + L-serine [cytoplasm]. Genes: peg.1461 and peg.1462. EC 4.2.1.20
- (1R,6R)-6-hydroxy-2-succinylcyclohexa-2,4-diene-1-carboxylate hydrolyase (2-succinylbenzoate-forming) (rxn02832): (1R,6R)-6-hydroxy-2-succinyl-cyclohexa-2,4-diene-1-carboxylate => 2-succinylbenzoate + H2O [cytoplasm]. Genes: peg.5027. EC 4.2.1.113
- 2-succinyl-6-hydroxy-2,4-cyclohexadiene-1-carboxylate synthase (rxn11703): 5-enolpyruvoyl-6-hydroxy-2-succinyl-cyclohex-3-ene-1-carboxylate => (1R,6R)-6-hydroxy-2-succinyl-cyclohexa-2,4-diene-1-carboxylate + pyruvate [cytoplasm]. Genes: peg.5030. EC 4.2.99.20
- (S)-Hydroxyoctanoyl-CoA hydro-lyase (rxn03247): (2E)-octenoyl-CoA + H2O <=> (3S)-hydroxyoctanoyl-CoA [cytoplasm]. Genes: peg.4701. EC 4.2.1.17
- (S)-Hydroxydecanoyl-CoA hydro-lyase (rxn03245): (3S)-hydroxydecanoyl-CoA <=> (2E)-decenoyl-CoA + H2O [cytoplasm]. Genes: peg.4701. EC 4.2.1.17
- 2,4,6/3,5-Pentahydroxycyclohexanone hydro-lyase (rxn02007): scyllo-inosose => 3D-3,5/4-trihydroxycyclohexane-1,2-dione + H2O [cytoplasm]. Genes: peg.5623. EC 4.2.1.44
- (R)-2,3-Dihydroxy-3-methylpentanoate hydro-lyase (rxn03437): (2R,3R)-2,3-dihydroxy-3-methylpentanoate => (S)-3-methyl-2-oxopentanoate + H2O [cytoplasm]. Genes: peg.2005. EC 4.2.1.9
- (2S,3S)-3-Hydroxy-2-methylbutanoyl-CoA hydro-liase (rxn02934): (2E)-2-methylbut-2-enoyl-CoA + H2O <=> (2S,3S)-3-hydroxy-2-methylbutanoyl-CoA [cytoplasm]. Genes: peg.4701 or peg.5162. EC 4.2.1.17
- 4,5-Dihydro-4-oxo-5-imidazolepropanoate hydro-lyase (rxn02085): trans-urocanate + H(+) + H2O <=> 3-(4-oxo-4,5-dihydro-1H-imidazol-5-yl)propanoic acid [cytoplasm]. Genes: peg.3708. EC 4.2.1.49
- (S)-3-Hydroxybutanoyl-CoA hydro-lyase (rxn02167): (3S)-3-hydroxybutanoyl-CoA <=> (2E)-butenoyl-CoA + H2O [cytoplasm]. Genes: peg.4701. EC 4.2.1.17
- (S)-3-Hydroxy-3-methylglutaryl-CoA hydro-lyase (trans-3-methylglutaconyl-CoA-forming) (rxn01504): (3S)-3-hydroxy-3-methylglutaryl-CoA <=> 3-methyl-(2E)-glutaconyl-CoA + H2O [cytoplasm]. Genes: peg.2654. EC 4.2.1.18
- (S)-malate hydro-lyase (fumarate-forming) (rxn00799): (S)-malate <=> fumarate + H2O [cytoplasm]. Genes: peg.1930 or peg.702. EC 4.2.1.2
- O-Phospho-4-hydroxy-L-threonine phospho-lyase (adding water) (rxn03446): 4-(phosphooxy)-L-threonine + H2O => 4-hydroxy-L-threonine + phosphate [cytoplasm]. Genes: peg.2110. EC 4.2.3.1
- 5-O-(1-Carboxyvinyl)-3-phosphoshikimate phosphate-lyase (chorismate-forming) (rxn01255): 5-O-(1-carboxyvinyl)-3-phosphoshikimate => chorismate + phosphate [cytoplasm]. Genes: peg.1723 or peg.3025. EC 4.2.3.5
- 2,3-Dihydroxy-3-methylbutanoate hydro-lyase (rxn00898): (2R)-2,3-dihydroxy-3-methylbutanoate => 3-methyl-2-oxobutanoate + H2O [cytoplasm]. Genes: peg.2005. EC 4.2.1.9
- 2-phospho-D-glycerate hydro-lyase (phosphoenolpyruvate-forming) (rxn00459): (2R)-2-phosphoglycerate <=> phosphoenolpyruvate + H2O [cytoplasm]. Genes: peg.5272. EC 4.2.1.11
